MapMan bin: Chromatin organisation > histone chaperone activities > HIRA histone chaperone complex
Species: Avicennia marina
Database: MapMan bin assignment (PLAZA 5.0)
Identifier: 12.2.3
Parent bin: Chromatin organisation > histone chaperone activities
Child terms with annotated genes: Chromatin organisation > histone chaperone activities > HIRA histone chaperone complex > component HIRA (1); Chromatin organisation > histone chaperone activities > HIRA histone chaperone complex > component UBN (2); Chromatin organisation > histone chaperone activities > HIRA histone chaperone complex > component CABIN1 (1)

Chromatin organisation > histone chaperone activities > HIRA histone chaperone complex > component HIRA (1):
- MSTRG.18747

Chromatin organisation > histone chaperone activities > HIRA histone chaperone complex > component UBN (2):
MSTRG.1414, MSTRG.25361

Chromatin organisation > histone chaperone activities > HIRA histone chaperone complex > component CABIN1 (1):
MSTRG.25925
